S-Adenosyl-L-Methionine Cycle (SMP0502626)

Organism: Cedecea davisae DSM 4568
Category: Metabolite Pathway / Metabolic
Propagated by homology from SMP0002092

Description
The S-adenosyl-L-methionine cycle starts with S-adenosyl-L-methionine reacting with (a demethylated methyl donor ) dimethylglycine resulting in the release of a hydrogen ion, a betain (a methylated methyl donor) and a S-adenosyl-L-homocysteine. The s-adenosyl-L-homocysteine reacts with a water molecule through a S-adenosylhomocysteine nucleosidase resulting in the release of a adenine and a ribosyl-L-homocysteine. This compound in turn reacts with a s-ribosylhomocysteine lyase resulting in the release of a l-homocysteine and a autoinducer 2. The L-homocysteine reacts with a N5-methyl-tetrahydropteroyl tri-L-glutamate through a methionine synthase resulting in the release of a tetrahydropteroyl tri-L-glutamate and a methione. The methionine in turn reacts with a water molecule and ATP molecule through a methionine adenosyltransferase resulting in the release of a diphosphate, a phosphate and a s-adenosyl-L-methionine.

Genes in the diagram
mtnN, luxS, HMPREF0201_00952, cca

Compounds and other labels in the diagram
5-Methyltetrahydrofolic acid; Adenine; Adenosine triphosphate; autoinducer 2; Dimethylglycine; Homocysteine; Hydrogen Ion; L-Methionine; Phosphate; Pyrophosphate; S-Adenosylhomocysteine; S-Adenosylmethionine;  S-ribosyl-L-homocysteine; Tetrahydrofolic acid; Water